Protein homeostasis > protein quality control > Hsp60 chaperone system > Hsp60-co-chaperone (Hsp20)
Punica granatum, MapMan bin assignment (PLAZA 5.0)

Identifier: 19.1.7.2
Parent bin: Protein homeostasis > protein quality control > Hsp60 chaperone system

Genes assigned to this bin (4):
- PGR031G0495
- PGR044G2255
- PGR102G2557
- PGR142G2580
